Sphingolipid metabolism in Daphnia pulex

Class: Lipid metabolism. Proteins placed by automatic annotation (unreviewed entries).

Member. Genes: DAPPUDRAFT_220106 (E9FQS3), DAPPUDRAFT_202055 (E9HBL6)
  sphinganine + octadecanoyl-CoA = N-(octadecanoyl)-sphinganine + CoA + H(+) [RHEA:36547]
Member. Genes: DAPPUDRAFT_300574 (E9HDH0)
  N-(9Z-octadecenoyl)-sphing-4-enine + UDP-alpha-D-xylose = beta-D-xylosyl-(1<->1')-N-(9Z-octadecenoyl)-sphing-4-enine + UDP + H(+) [RHEA:70247]
  UDP-alpha-D-xylose + an N-acylsphing-4-enine = a beta-D-xylosyl-(1<->1')-N-acylsphing-4-enine + UDP + H(+) [RHEA:70243]
Other members. Genes: DAPPUDRAFT_309267 (E9HBL7)
